# RNA biosynthesis > transcriptional regulation > NF-Y transcription factor complex > component NF-YC

Organism: Trochodendron aralioides
Source: MapMan bin assignment (PLAZA 5.0)

Genes assigned to this bin (10):
TAR362G0975 TAR365G0340 TAR367G0004 TAR374G0672 TAR374G0980 TAR375G1131 TAR622G0989 TAR624G0492 TAR629G0558 TAR629G0626

Identifier: 15.5.49.3
Parent bin: RNA biosynthesis > transcriptional regulation > NF-Y transcription factor complex
